EMBL GEMs Leptotrichia trevisanii DSM 22070: Histidine metabolism
Organism: Leptotrichia trevisanii DSM 22070
9 reactions and 11 genes.
The model file names no subsystems; reactions are grouped by the subsystem or pathway that their identifiers have in BiGG, VMH, KEGG or MetaCyc, so a group may be only a fragment of its pathway.

1. 1-(5-phosphoribosyl)-5-[(5-phosphoribosylamino)methylideneamino)imidazole-4-carboxamide isomerase, EC 5.3.1.16
   1-(5-Phosphoribosyl)-5-[(5-phosphoribosylamino)methylideneamino]imidazole-4-carboxamide ⇌ 5-[(5-phospho-1-deoxyribulos-1-ylamino)methylideneamino]-1-(5-phosphoribosyl)imidazole-4-carboxamide  (cytosol)
   Genes: WP_084533501.1

2. Imidazole-glycerol-3-phosphate synthase, EC 4.1.3.-
   L-Glutamine + 5-[(5-phospho-1-deoxyribulos-1-ylamino)methylideneamino]-1-(5-phosphoribosyl)imidazole-4-carboxamide → 5-Amino-1-(5-Phospho-D-ribosyl)imidazole-4-carboxamide + D-erythro-1-(Imidazol-4-yl)glycerol 3-phosphate + L-Glutamate + H+  (cytosol)
   Genes: WP_026747377.1 or (WP_026747377.1 and WP_026747380.1)

3. Imidazoleglycerol-phosphate dehydratase, EC 4.2.1.19
   D-erythro-1-(Imidazol-4-yl)glycerol 3-phosphate → H2O + 3-(Imidazol-4-yl)-2-oxopropyl phosphate  (cytosol)
   Genes: WP_026747347.1

4. Histidinol-phosphate transaminase, EC 2.6.1.9
   L-Glutamate + 3-(Imidazol-4-yl)-2-oxopropyl phosphate → 2-Oxoglutarate + L-Histidinol phosphate  (cytosol)
   Genes: WP_026747345.1

5. Histidinol-phosphatase, EC 3.1.3.15
   H2O + L-Histidinol phosphate → L-Histidinol + Phosphate  (cytosol)
   Genes: WP_026747372.1 or WP_026748499.1

6. Histidinol dehydrogenase, EC 1.1.1.23
   H2O + L-Histidinol + 2 NAD+ → 3 H+ + L-Histidine + 2 NADH  (cytosol)
   Genes: WP_026747343.1

7. Phosphoribosylpyrophosphate synthetase, EC 2.7.6.1
   ATP + Alpha-D-Ribose 5-phosphate ⇌ AMP + H+ + 5-Phospho-alpha-D-ribose 1-diphosphate  (cytosol)
   Genes: WP_026749403.1

8. ATP phosphoribosyltransferase, EC 2.4.2.17
   ATP + 5-Phospho-alpha-D-ribose 1-diphosphate → Diphosphate + 1-(5-Phosphoribosyl)-ATP  (cytosol)
   Genes: WP_026747342.1

9. Phosphoribosyl-ATP pyrophosphatase, EC 3.6.1.31
   H2O + 1-(5-Phosphoribosyl)-ATP → H+ + Diphosphate + 1-(5-Phosphoribosyl)-AMP  (cytosol)
   Genes: WP_026747375.1